Pyrimidine metabolism - Erwinia persicina
KEGG pathway epe00240
Organism: Erwinia persicina (Prokaryotes > Bacteria > Enterobacteria > Erwinia)
Genes are placed on KEGG's reference pathway by orthology. The organism may not use every step.
Class: Metabolism > Nucleotide metabolism

De novo pyrimidine biosynthesis, glutamine (+ PRPP) => UMP (module M00051, complete in this genome):
Step 1: L-Glutamine => Carbamoyl phosphate. 2 ATP + L-Glutamine + HCO3- + H2O <=> 2 ADP + Orthophosphate + L-Glutamate + Carbamoyl phosphate (R00575, EC 6.3.5.5). Catalysed by carbamoyl-phosphate synthase large subunit: carB (CI789_15070); carbamoyl-phosphate synthase small subunit: CI789_15075.
Step 2: Carbamoyl phosphate => N-Carbamoyl-L-aspartate. Carbamoyl phosphate + L-Aspartate <=> Orthophosphate + N-Carbamoyl-L-aspartate (R01397, EC 2.1.3.2). Catalysed by aspartate carbamoyltransferase catalytic subunit: pyrB (CI789_21300); aspartate carbamoyltransferase regulatory subunit: CI789_21295.
Step 3: N-Carbamoyl-L-aspartate <=> (S)-Dihydroorotate. (S)-Dihydroorotate + H2O <=> N-Carbamoyl-L-aspartate (R01993, EC 3.5.2.3). Catalysed by dihydroorotase: CI789_15925, CI789_10480.
Step 4: (S)-Dihydroorotate <=> Orotate. (S)-Dihydroorotate + Quinone <=> Orotate + Hydroquinone (R01868, EC 1.3.5.2). Catalysed by dihydroorotate dehydrogenase: CI789_10985.
Step 5: Orotate + 5-Phospho-alpha-D-ribose 1-diphosphate <=> Orotidine 5'-phosphate. Orotidine 5'-phosphate + Diphosphate <=> Orotate + 5-Phospho-alpha-D-ribose 1-diphosphate (R01870, EC 2.4.2.10). Catalysed by orotate phosphoribosyltransferase: CI789_18315.
Step 6: Orotidine 5'-phosphate => UMP. Orotidine 5'-phosphate <=> UMP + CO2 (R00965, EC 4.1.1.23). Catalysed by orotidine-5'-phosphate decarboxylase: pyrF (CI789_07395).

Pyrimidine deoxyribonucleotide biosynthesis, UDP => dTTP (module M00938, complete in this genome):
Step 1: UDP => dUDP. dUDP + Thioredoxin disulfide + H2O <=> Thioredoxin + UDP (R02018, EC 1.17.4.1). Catalysed by ribonucleoside-diphosphate reductase alpha chain: CI789_03425, CI789_01105; ribonucleoside-diphosphate reductase beta chain: CI789_03420, nrdF (CI789_01100).
Step 2: dUDP <=> dUTP. ATP + dUDP <=> ADP + dUTP (R02331, EC 2.7.4.6). Catalysed by nucleoside-diphosphate kinase: CI789_01475.
Step 3: dUTP => dUMP. dUTP + H2O <=> dUMP + Diphosphate (R02100, EC 3.6.1.23). Catalysed by dUTP diphosphatase: CI789_18305.
Step 4: dUMP => dTMP. dUMP + 5,10-Methylenetetrahydrofolate <=> Dihydrofolate + dTMP (R02101, EC 2.1.1.45). Catalysed by thymidylate synthase: CI789_00380, CI789_05355.
Step 5: dTMP => dTDP. ATP + dTMP <=> ADP + dTDP (R02094, EC 2.7.4.9). Catalysed by dTMP kinase: CI789_10305.
Step 6: dTDP <=> dTTP. ATP + dTDP <=> ADP + dTTP (R02093, EC 2.7.4.6). Catalysed by nucleoside-diphosphate kinase: CI789_01475.

Pyrimidine ribonucleotide biosynthesis, UMP => UDP/UTP,CDP/CTP (module M00052, complete in this genome):
Step 1: UMP <=> UDP. ATP + UMP <=> ADP + UDP (R00158, EC 2.7.4.22). Catalysed by uridylate kinase: CI789_14450.
Step 2: UDP <=> UTP. ATP + UDP <=> ADP + UTP (R00156, EC 2.7.4.6). Catalysed by nucleoside-diphosphate kinase: CI789_01475.
Step 3: UTP => CTP. ATP + UTP + Ammonia <=> ADP + Orthophosphate + CTP (R00571, EC 6.3.4.2). Catalysed by CTP synthase: pyrG (CI789_00540). Alternatively: ATP + UTP + L-Glutamine + H2O <=> ADP + Orthophosphate + CTP + L-Glutamate (R00573, EC 6.3.4.2). Catalysed by CTP synthase: pyrG.
Step 4: CTP <=> CDP. ATP + CDP <=> ADP + CTP (R00570, EC 2.7.4.6). Catalysed by nucleoside-diphosphate kinase: CI789_01475.

Pyrimidine degradation, uracil => 3-hydroxypropanoate (module M00939, complete in this genome):
Step 1: Uracil => (Z)-3-Ureidoacrylate peracid. Uracil + Reduced FMN + Oxygen <=> (Z)-3-Ureidoacrylate peracid + FMN (R09936, EC 1.14.99.46). Catalysed by pyrimidine oxygenase: rutA (CI789_10745); flavin reductase: rutF (CI789_10770).
Step 2: (Z)-3-Ureidoacrylate peracid => (Z)-3-Peroxyaminoacrylate. (Z)-3-Ureidoacrylate peracid + H2O <=> (Z)-3-Peroxyaminoacrylate + Carbamate (R09947, EC 3.5.1.110). Catalysed by ureidoacrylate peracid hydrolase: rutB (CI789_10750).
Step 3: (Z)-3-Peroxyaminoacrylate <=> Aminoacrylate (R09982). Catalysed by aminoacrylate peracid reductase: rutC (CI789_10755).
Step 4: Aminoacrylate => 3-Oxopropanoate. Aminoacrylate + H2O <=> 3-Oxopropanoate + Ammonia (R09983, EC 3.5.1.-). Catalysed by aminoacrylate hydrolase: rutD (CI789_10760).
Step 5: 3-Oxopropanoate => 3-Hydroxypropanoate. 3-Hydroxypropanoate + NADP+ <=> 3-Oxopropanoate + NADPH + H+ (R09289, EC 1.1.1.-). Catalysed by 3-hydroxypropanoate dehydrogenase: CI789_10765; 3-hydroxy acid dehydrogenase / malonic semialdehyde reductase: CI789_07600.

Deoxyribonucleotide biosynthesis, ADP/GDP/CDP/UDP => dATP/dGTP/dCTP/dUTP (module M00053, complete in this genome):
Step 1: ADP => dADP. dADP + Thioredoxin disulfide + H2O <=> Thioredoxin + ADP (R02017, EC 1.17.4.1). Catalysed by ribonucleoside-diphosphate reductase alpha chain: CI789_03425, CI789_01105; ribonucleoside-diphosphate reductase beta chain: CI789_03420, nrdF.
Step 2: dADP => dATP. ATP + dADP <=> ADP + dATP (R01137, EC 2.7.4.6). Catalysed by nucleoside-diphosphate kinase: CI789_01475.
Step 3: New starting compound: GDP => dGDP. dGDP + Thioredoxin disulfide + H2O <=> GDP + Thioredoxin (R02019, EC 1.17.4.1). Catalysed by ribonucleoside-diphosphate reductase alpha chain: CI789_03425, CI789_01105; ribonucleoside-diphosphate reductase beta chain: CI789_03420, nrdF.
Step 4: dGDP => dGTP. ATP + dGDP <=> ADP + dGTP (R01857, EC 2.7.4.6). Catalysed by nucleoside-diphosphate kinase: CI789_01475.
Step 5: New starting compound: CDP => dCDP. dCDP + Thioredoxin disulfide + H2O <=> Thioredoxin + CDP (R02024, EC 1.17.4.1). Catalysed by ribonucleoside-diphosphate reductase alpha chain: CI789_03425, CI789_01105; ribonucleoside-diphosphate reductase beta chain: CI789_03420, nrdF.
Step 6: dCDP <=> dCTP. ATP + dCDP <=> ADP + dCTP (R02326, EC 2.7.4.6). Catalysed by nucleoside-diphosphate kinase: CI789_01475.
Step 7: New starting compound: UDP => dUDP. Reaction R02018 (CI789_03425, CI789_01105, CI789_03420, nrdF), as in step 1 of module M00938.
Step 8: dUDP <=> dUTP. Reaction R02331 (CI789_01475), as in step 2 of module M00938.

Further reactions:
Uracil => UMP. UMP + Diphosphate <=> Uracil + 5-Phospho-alpha-D-ribose 1-diphosphate (R00966, EC 2.4.2.9). Catalysed by uracil phosphoribosyltransferase: CI789_01665.
UMP => Uridine. UMP + H2O <=> Uridine + Orthophosphate (R00963, EC 3.1.3.5, 3.1.3.-). Catalysed by 5'-nucleotidase: CI789_12505; 5'/3'-nucleotidase: CI789_00710; pyrimidine 5'-nucleotidase: CI789_15420; 5'-nucleotidase / UDP-sugar diphosphatase: ushA (CI789_13225).
Uridine => UMP. ATP + Uridine <=> ADP + UMP (R00964, EC 2.7.1.48). Catalysed by uridine kinase: CI789_03975.
UMP => Uracil. UMP + H2O <=> Uracil + D-Ribose 5-phosphate (R12955, EC 3.2.2.10). Catalysed by pyrimidine/purine-5'-nucleotide nucleosidase: CI789_00495.
Uridine => UMP. UTP + Uridine <=> UDP + UMP (R00967). Catalysed by uridine kinase: CI789_03975.
Uridine => UMP. GTP + Uridine <=> GDP + UMP (R00968, EC 2.7.1.48). Catalysed by uridine kinase: CI789_03975.
Uridine => UMP. ITP + Uridine <=> IDP + UMP (R00970). Catalysed by uridine kinase: CI789_03975.
Uridine <=> Uracil. Uridine + Orthophosphate <=> Uracil + alpha-D-Ribose 1-phosphate (R01876, EC 2.4.2.2, 2.4.2.3). Catalysed by uridine phosphorylase: CI789_17530; purine/pyrimidine-nucleoside phosphorylase: CI789_13800.
Uridine => UMP. dGTP + Uridine <=> dGDP + UMP (R01880). Catalysed by uridine kinase: CI789_03975.
Uridine => UMP. dTTP + Uridine <=> dTDP + UMP (R02097). Catalysed by uridine kinase: CI789_03975.
Uridine => UMP. dCTP + Uridine <=> dCDP + UMP (R02327). Catalysed by uridine kinase: CI789_03975.
Uridine => UMP. dUTP + Uridine <=> dUDP + UMP (R02332). Catalysed by uridine kinase: CI789_03975.
dUMP => dUDP. ATP + dUMP <=> ADP + dUDP (R02098, EC 2.7.4.9). Catalysed by dTMP kinase: CI789_10305.
dUMP => Deoxyuridine. dUMP + H2O <=> Deoxyuridine + Orthophosphate (R02102, EC 3.1.3.5, 3.1.3.89, 3.1.3.-). Catalysed by 5'-nucleotidase: CI789_12505; 5'/3'-nucleotidase: CI789_00710; 5'-deoxynucleotidase: CI789_03280; pyrimidine 5'-nucleotidase: CI789_15420; 5'-nucleotidase / UDP-sugar diphosphatase: ushA.
Deoxyuridine => dUMP. ATP + Deoxyuridine <=> ADP + dUMP (R02099, EC 2.7.1.21). Catalysed by thymidine kinase: CI789_07170.
Deoxyuridine <=> Uracil. Deoxyuridine + Orthophosphate <=> Uracil + 2-Deoxy-D-ribose 1-phosphate (R02484, EC 2.4.2.3, 2.4.2.4). Catalysed by uridine phosphorylase: CI789_17530; thymidine phosphorylase: deoA (CI789_15375).
dTMP => Thymidine. dTMP + H2O <=> Thymidine + Orthophosphate (R01569, EC 3.1.3.5, 3.1.3.89, 3.1.3.-). Catalysed by 5'-nucleotidase: CI789_12505; 5'/3'-nucleotidase: CI789_00710; 5'-deoxynucleotidase: CI789_03280; pyrimidine 5'-nucleotidase: CI789_15420; 5'-nucleotidase / UDP-sugar diphosphatase: ushA.
Thymidine => dTMP. ATP + Thymidine <=> ADP + dTMP (R01567, EC 2.7.1.21). Catalysed by thymidine kinase: CI789_07170.
dTMP => Thymine. dTMP + H2O <=> Thymine + 2-Deoxy-D-ribose 1-phosphate (R12956, EC 3.2.2.10). Catalysed by pyrimidine/purine-5'-nucleotide nucleosidase: CI789_00495.
Thymidine <=> Thymine + 2-Deoxy-D-ribose 1-phosphate. Thymidine + Orthophosphate <=> Thymine + 2-Deoxy-D-ribose 1-phosphate (R01570, EC 2.4.2.2, 2.4.2.4). Catalysed by thymidine phosphorylase: deoA; purine/pyrimidine-nucleoside phosphorylase: CI789_13800.
dTTP => dTMP. dTTP + H2O <=> dTMP + Diphosphate (R11323, EC 3.6.1.9, 3.6.1.-). Catalysed by nucleoside triphosphate diphosphatase: CI789_00535; nucleoside triphosphate pyrophosphatase: CI789_20825.
Ureidoacrylate => Aminoacrylate + Carbamate. Ureidoacrylate + H2O <=> Aminoacrylate + Carbamate (R09980, EC 3.5.1.110). Catalysed by ureidoacrylate peracid hydrolase: rutB.
UTP => UMP. UTP + H2O <=> UMP + Diphosphate (R00662, EC 3.6.1.9, 3.6.1.-). Catalysed by nucleoside triphosphate diphosphatase: CI789_00535; nucleoside triphosphate pyrophosphatase: CI789_20825; UTP pyrophosphatase: CI789_15765.
UTP => dUTP. UTP + Formate <=> dUTP + CO2 + H2O (R11635, EC 1.1.98.6). Catalysed by ribonucleoside-triphosphate reductase (formate): CI789_21265.
CTP => CMP. CTP + H2O <=> CMP + Diphosphate (R00515, EC 3.6.1.9, 3.6.1.-). Catalysed by nucleoside triphosphate diphosphatase: CI789_00535; nucleoside triphosphate pyrophosphatase: CI789_20825.
CMP => Cytosine. CMP + H2O <=> Cytosine + D-Ribose 5-phosphate (R00510, EC 3.2.2.10). Catalysed by pyrimidine/purine-5'-nucleotide nucleosidase: CI789_00495.
Cytosine => Uracil. Cytosine + H2O <=> Uracil + Ammonia (R00974, EC 3.5.4.1). Catalysed by cytosine/creatinine deaminase: CI789_20295.
Cytosine <=> Cytidine. Cytidine + Orthophosphate <=> Cytosine + alpha-D-Ribose 1-phosphate (R02296, EC 2.4.2.2). Catalysed by purine/pyrimidine-nucleoside phosphorylase: CI789_13800.
Cytidine => CMP. ATP + Cytidine <=> ADP + CMP (R00513, EC 2.7.1.48). Catalysed by uridine kinase: CI789_03975.
CMP => Cytidine. CMP + H2O <=> Cytidine + Orthophosphate (R00511, EC 3.1.3.5, 3.1.3.-). Catalysed by 5'-nucleotidase: CI789_12505; 5'/3'-nucleotidase: CI789_00710; pyrimidine 5'-nucleotidase: CI789_15420; 5'-nucleotidase / UDP-sugar diphosphatase: ushA.
Cytidine => CMP. UTP + Cytidine <=> UDP + CMP (R00516). Catalysed by uridine kinase: CI789_03975.
dCMP => Deoxycytidine. dCMP + H2O <=> Deoxycytidine + Orthophosphate (R01664, EC 3.1.3.5, 3.1.3.89, 3.1.3.-). Catalysed by 5'-nucleotidase: CI789_12505; 5'/3'-nucleotidase: CI789_00710; 5'-deoxynucleotidase: CI789_03280; pyrimidine 5'-nucleotidase: CI789_15420; 5'-nucleotidase / UDP-sugar diphosphatase: ushA.
2'-Deoxy-5-hydroxymethylcytidine-5'-diphosphate => 2'-Deoxy-5-hydroxymethylcytidine-5'-triphosphate. 2'-Deoxy-5-hydroxymethylcytidine-5'-diphosphate + ATP <=> 2'-Deoxy-5-hydroxymethylcytidine-5'-triphosphate + ADP (R00139, EC 2.7.4.6). Catalysed by nucleoside-diphosphate kinase: CI789_01475.
Deoxycytidine => Deoxyuridine. Deoxycytidine + H2O <=> Deoxyuridine + Ammonia (R02485, EC 3.5.4.5). Catalysed by cytidine deaminase: CI789_03780.
dCTP => dUTP. dCTP + H2O <=> dUTP + Ammonia (R02325, EC 3.5.4.13). Catalysed by dCTP deaminase: CI789_03980.
Cytidine => CMP. GTP + Cytidine <=> GDP + CMP (R00517, EC 2.7.1.48). Catalysed by uridine kinase: CI789_03975.
Cytidine => CMP. dATP + Cytidine <=> dADP + CMP (R01548). Catalysed by uridine kinase: CI789_03975.
Cytidine => Uridine. Cytidine + H2O <=> Uridine + Ammonia (R01878, EC 3.5.4.5). Catalysed by cytidine deaminase: CI789_03780.
Cytidine => CMP. dGTP + Cytidine <=> dGDP + CMP (R02091). Catalysed by uridine kinase: CI789_03975.
Cytidine => CMP. dCTP + Cytidine <=> dCDP + CMP (R02371). Catalysed by uridine kinase: CI789_03975.
Cytidine => CMP. dUTP + Cytidine <=> dUDP + CMP (R02372). Catalysed by uridine kinase: CI789_03975.
CTP => dCTP. CTP + Formate <=> dCTP + CO2 + H2O (R11636, EC 1.1.98.6). Catalysed by ribonucleoside-triphosphate reductase (formate): CI789_21265.
5-Methylcytosine => Thymine. 5-Methylcytosine + H2O <=> Thymine + Ammonia (R01411, EC 3.5.4.1). Catalysed by cytosine/creatinine deaminase: CI789_20295.
2',3'-Cyclic UMP => 3'-UMP. 2',3'-Cyclic UMP + H2O <=> 3'-UMP (R03538, EC 3.1.4.16). Catalysed by 2',3'-cyclic-nucleotide 2'-phosphodiesterase / 3'-nucleotidase: CI789_16040.
3'-UMP => Uridine. 3'-UMP + H2O <=> Uridine + Orthophosphate (R01877, EC 3.1.3.6). Catalysed by 2',3'-cyclic-nucleotide 2'-phosphodiesterase / 3'-nucleotidase: CI789_16040; 5'/3'-nucleotidase: CI789_00710.
2',3'-Cyclic CMP => 3'-CMP. 2',3'-Cyclic CMP + H2O <=> 3'-CMP (R03929, EC 3.1.4.16). Catalysed by 2',3'-cyclic-nucleotide 2'-phosphodiesterase / 3'-nucleotidase: CI789_16040.
3'-CMP => Cytidine. 3'-CMP + H2O <=> Cytidine + Orthophosphate (R02370, EC 3.1.3.6). Catalysed by 2',3'-cyclic-nucleotide 2'-phosphodiesterase / 3'-nucleotidase: CI789_16040; 5'/3'-nucleotidase: CI789_00710.

Modules complete in this genome:
De novo pyrimidine biosynthesis, glutamine (+ PRPP) => UMP (M00051)
Pyrimidine ribonucleotide biosynthesis, UMP => UDP/UTP,CDP/CTP (M00052)
Deoxyribonucleotide biosynthesis, ADP/GDP/CDP/UDP => dATP/dGTP/dCTP/dUTP (M00053)
Pyrimidine deoxyribonucleotide biosynthesis, UDP => dTTP (M00938)
Pyrimidine degradation, uracil => 3-hydroxypropanoate (M00939)
